Organism: Metabacillus litoralis. Proteins placed by automatic annotation (unreviewed entries).

Sub-pathway: (S)-allantoin from urate
Step 1 of 3: factor independent urate hydroxylase (EC 1.7.3.3). Genes: A6K24_07710 (A0A179SUN2)
  urate + O2 + H2O = 5-hydroxyisourate + H2O2 [RHEA:21368]
Step 3 of 3: 2-oxo-4-hydroxy-4-carboxy-5-ureidoimidazoline decarboxylase (EC 4.1.1.97). Genes: A6K24_07715 (A0A179SUK9), A6K24_15945 (A0A179T814), pucL (FS935_07735, A0A5C6W6N6)
  5-hydroxy-2-oxo-4-ureido-2,5-dihydro-1H-imidazole-5-carboxylate + H(+) = (S)-allantoin + CO2 [RHEA:26301]

Pathway: urate degradation (purine metabolism) in Metabacillus litoralis.
